One subsystem of Path2Models BMID000000140528, a genome-scale metabolic model of Drosophila erecta: 5 reactions and 4 genes.
The model assigns no subsystems; reactions are grouped by the KEGG pathway of their KEGG reaction, so a group may be only a fragment of its pathway. Arrows are two-way because the pipeline did not curate directions.

reaction | equation | compartment | EC | gene rule | PMID
trans-3-Chloro-2-propene-1-ol:NAD+ oxidoreductase | H(+) + NADH(2-) + trans-3-Chloroallyl aldehyde <=> 3-chloroprop-2-en-1-ol + NAD(+) | intracellular | 1.1.1.1 | Fdh or LOC6540581 | -
cis-3-chloro-2-propene-1-ol:NAD+ oxidoreductase | H(+) + NADH(2-) + cis-3-Chloroallyl aldehyde <=> cis-3-chloroprop-2-en-1-ol + NAD(+) | intracellular | 1.1.1.1 | Fdh or LOC6540581 | -
Chloroacetaldehyde:NAD+ oxidoreductase | 2 H(+) + NADH(2-) + chloroacetate <=> chloroacetaldehyde + H2O + NAD(+) | intracellular | 1.2.1.-, 1.2.1.3 | LOC6555046 or Aldh | -
R05237 | H2O + trans-3-Chloroallyl aldehyde <=> 2 H(+) + 3-chloroacrylate | intracellular | 1.2.1.3 | LOC6555046 or Aldh | -
R05238 | H2O + cis-3-Chloroallyl aldehyde <=> 2 H(+) + cis-3-Chloroacrylic acid | intracellular | 1.2.1.3 | LOC6555046 or Aldh | -

Subsystem: Chloroalkane and chloroalkene degradation